Organism: Mus musculus
Source: Rat Genome Database disease ontology annotations
Evidence codes: ISO sequence orthology

Genes annotated directly (3):
- Elac2 (elaC ribonuclease Z 2): ISO from ClinVar PMID:28492532
- Scaf4 (SR-related CTD-associated factor 4): ISO from ClinVar PMID:25741868
- Slc39a8 (solute carrier family 39 (metal ion transporter), member 8): ISO from OMIM; ISO from ClinVar PMID:25741868

Disease: congenital disorder of glycosylation type IIn
A congenital disorder of glycosylation type II that has material basis in an autosomal recessive mutation of the SLC39A8 gene on chromosome 4q24.
Identifier: DOID:0070266
Synonyms: carbohydrate deficient glycoprotein syndrome type IIn; CDG2N; CDG IIn; CDGIIn; CDG syndrome type IIn; congenital disorder of glycosylation type 2N
Parent terms: is a congenital disorder of glycosylation type II; is a autosomal recessive disease
